Protein translocation > chloroplast > inner envelope Sec2 post-import insertion system > component SecE2
Setaria viridis, MapMan bin assignment (PLAZA 5.0)

Identifier: 23.1.4.3
Parent bin: Protein translocation > chloroplast > inner envelope Sec2 post-import insertion system

Genes assigned to this bin (1):
- LOC117843823 (uncharacterized LOC117843823)
